Pyridoxine 5'-phosphate biosynthesis in Methylobacter tundripaludum SV96

Class: Cofactor biosynthesis. Proteins placed by automatic annotation (unreviewed entries).

Sub-pathway: pyridoxine 5'-phosphate from D-erythrose 4-phosphate
Step 3 of 5: phosphoserine transaminase (EC 2.6.1.52). Genes: serC (Mettu_2823, G3J1V8)
  4-(phosphooxy)-L-threonine + 2-oxoglutarate = (R)-3-hydroxy-2-oxo-4-phosphooxybutanoate + L-glutamate [RHEA:16573]
  O-phospho-L-serine + 2-oxoglutarate = 3-phosphooxypyruvate + L-glutamate [RHEA:14329]
Step 4 of 5: 4-hydroxythreonine-4-phosphate dehydrogenase (EC 1.1.1.262). Genes: pdxA (Mettu_0022, G3ISQ4)
  4-(phosphooxy)-L-threonine + NAD(+) = 3-amino-2-oxopropyl phosphate + CO2 + NADH [RHEA:32275]
Step 5 of 5: pyridoxine 5'-phosphate synthase (EC 2.6.99.2). Genes: pdxJ (Mettu_1132, G3ISF2)
  3-amino-2-oxopropyl phosphate + 1-deoxy-D-xylulose 5-phosphate = pyridoxine 5'-phosphate + phosphate + 2 H2O + H(+) [RHEA:15265]
